Inositol phosphate metabolism - Actinidia eriantha (wild kiwifruit)
KEGG pathway aew00562
Organism: Actinidia eriantha (wild kiwifruit) (Eukaryotes > Plants > Eudicots > Actinidiaceae)
Genes are placed on KEGG's reference pathway by orthology. The organism may not use every step.
Class: Metabolism > Carbohydrate metabolism

Inositol phosphate metabolism, PI=> PIP2 => Ins(1,4,5)P3 => Ins(1,3,4,5)P4 (module M00130, partly present)
1) 1-Phosphatidyl-D-myo-inositol => 1-Phosphatidyl-1D-myo-inositol 4-phosphate. ATP + 1-Phosphatidyl-D-myo-inositol <=> ADP + 1-Phosphatidyl-1D-myo-inositol 4-phosphate (R03361, EC 2.7.1.67). Catalysed by phosphatidylinositol 4-kinase A: 130779858; phosphatidylinositol 4-kinase B: 130778270, 130780615.
2) 1-Phosphatidyl-1D-myo-inositol 4-phosphate => 1-Phosphatidyl-D-myo-inositol 4,5-bisphosphate. ATP + 1-Phosphatidyl-1D-myo-inositol 4-phosphate <=> ADP + 1-Phosphatidyl-D-myo-inositol 4,5-bisphosphate (R03469, EC 2.7.1.68). Catalysed by 1-phosphatidylinositol-4-phosphate 5-kinase: 130753515, 130755238, 130759167, 130765919, 130776396, 130779721, 130783233, 130787096, 130787299, 130789069, 130795147.
3) 1-Phosphatidyl-D-myo-inositol 4,5-bisphosphate => D-myo-Inositol 1,4,5-trisphosphate. 1-Phosphatidyl-D-myo-inositol 4,5-bisphosphate + H2O <=> D-myo-Inositol 1,4,5-trisphosphate + 1,2-Diacyl-sn-glycerol (R03435, EC 3.1.4.11). Catalysed by phosphatidylinositol phospholipase C, delta: 130762244, 130762948, 130769630, 130770344, 130774767, 130774791, 130792730, 130794694, 130795215.
4) D-myo-Inositol 1,4,5-trisphosphate => 1D-myo-Inositol 1,3,4,5-tetrakisphosphate. Reaction R03433. No gene is listed for this step.

Inositol phosphate metabolism, Ins(1,3,4)P3 => phytate (module M00132, partly present)
1) 1D-myo-Inositol 1,3,4-trisphosphate => 1D-myo-Inositol 1,3,4,6-tetrakisphosphate. ATP + 1D-myo-Inositol 1,3,4-trisphosphate <=> ADP + 1D-myo-Inositol 1,3,4,6-tetrakisphosphate (R03429, EC 2.7.1.159). Catalysed by inositol-1,3,4-trisphosphate 5/6-kinase / inositol-tetrakisphosphate 1-kinase: 130755694, 130757836, 130764447, 130765655, 130767048, 130775509, 130776145, 130793239; inositol-1,3,4-trisphosphate 5/6-kinase: ITPK4 (130777214).
2) 1D-myo-Inositol 1,3,4,6-tetrakisphosphate => 1D-myo-Inositol 1,3,4,5,6-pentakisphosphate. ATP + 1D-myo-Inositol 1,3,4,6-tetrakisphosphate <=> ADP + 1D-myo-Inositol 1,3,4,5,6-pentakisphosphate (R03478, EC 2.7.1.140). Catalysed by inositol-polyphosphate multikinase: IPK2BETA (130796476).
3) 1D-myo-Inositol 1,3,4,5,6-pentakisphosphate => Phytic acid. Reaction R05202. No gene is listed for this step.

Further reactions
* 1D-myo-Inositol 1,3,4,5-tetrakisphosphate => 1D-myo-Inositol 1,3,4-trisphosphate. 1D-myo-Inositol 1,3,4,5-tetrakisphosphate + H2O <=> 1D-myo-Inositol 1,3,4-trisphosphate + Orthophosphate (R03430, EC 3.1.3.56). Catalysed by type I inositol polyphosphate 5-phosphatase IP5P1/2: 130793961.
* 1D-myo-Inositol 1,3,4-trisphosphate => D-myo-Inositol 3,4-bisphosphate. 1D-myo-Inositol 1,3,4-trisphosphate + H2O <=> D-myo-Inositol 3,4-bisphosphate + Orthophosphate (R03427, EC 3.1.3.57). Catalysed by 3'(2'), 5'-bisphosphate nucleotidase / inositol polyphosphate 1-phosphatase: 130784739.
* 1D-myo-Inositol 3-phosphate => myo-Inositol. 1D-myo-Inositol 3-phosphate + H2O <=> myo-Inositol + Orthophosphate (R01187, EC 3.1.3.25). Catalysed by myo-inositol-1(or 4)-monophosphatase: IMPL1 (130755821); inositol-phosphate phosphatase / L-galactose 1-phosphate phosphatase: 130752343, 130759734; inositol-phosphate phosphatase / L-galactose 1-phosphate phosphatase / histidinol-phosphatase: IMPL2 (130779094).
* 1-Phosphatidyl-D-myo-inositol => Inositol 1-phosphate. 1-Phosphatidyl-D-myo-inositol + H2O <=> Inositol 1-phosphate + 1,2-Diacyl-sn-glycerol (R03332, EC 3.1.4.11, 3.1.4.3). Catalysed by phospholipase C: 130767063, NPC2 (130767926), 130774693, 130780481, 130782569, 130782793, NPC1 (130794645), 130796127; phosphatidylinositol phospholipase C, delta: 130762244, 130762948, 130769630, 130770344, 130774767, 130774791, 130792730, 130794694, 130795215.
* Inositol 1-phosphate => myo-Inositol. Inositol 1-phosphate + H2O <=> myo-Inositol + Orthophosphate (R01185, EC 3.1.3.25). Catalysed by myo-inositol-1(or 4)-monophosphatase: IMPL1; inositol-phosphate phosphatase / L-galactose 1-phosphate phosphatase: 130752343, 130759734; inositol-phosphate phosphatase / L-galactose 1-phosphate phosphatase / histidinol-phosphatase: IMPL2.
* 3-Oxopropanoate => Acetyl-CoA. 3-Oxopropanoate + CoA + NAD+ <=> Acetyl-CoA + CO2 + NADH + H+ (R00705, EC 1.2.1.18, 1.2.1.27). Catalysed by malonate-semialdehyde dehydrogenase (acetylating) / methylmalonate-semialdehyde dehydrogenase: 130754271, 130754743, 130778060, 130780906, 130781530.
* 3-Oxopropanoate => Acetyl-CoA. 3-Oxopropanoate + CoA + NADP+ <=> Acetyl-CoA + CO2 + NADPH + H+ (R00706, EC 1.2.1.18). Catalysed by malonate-semialdehyde dehydrogenase (acetylating) / methylmalonate-semialdehyde dehydrogenase: 130754271, 130754743, 130778060, 130780906, 130781530.
* Glycerone phosphate => D-Glyceraldehyde 3-phosphate. D-Glyceraldehyde 3-phosphate <=> Glycerone phosphate (R01015, EC 5.3.1.1). Catalysed by triosephosphate isomerase (TIM): 130763718, 130769727, 130770412, 130773533, 130774573, 130781327, 130792499, 130793443.
* myo-Inositol => D-Glucuronate. myo-Inositol + Oxygen <=> D-Glucuronate + H2O (R01184, EC 1.13.99.1). Catalysed by inositol oxygenase: 130750521, 130757755, 130761803, 130784369, 130788525.
* myo-Inositol => 1-Phosphatidyl-D-myo-inositol. CDP-diacylglycerol + myo-Inositol <=> CMP + 1-Phosphatidyl-D-myo-inositol (R01802, EC 2.7.8.11). Catalysed by CDP-diacylglycerol--inositol 3-phosphatidyltransferase: 130779973, 130793609.
* 1-Phosphatidyl-D-myo-inositol => 1-Phosphatidyl-1D-myo-inositol 3-phosphate. ATP + 1-Phosphatidyl-D-myo-inositol <=> ADP + 1-Phosphatidyl-1D-myo-inositol 3-phosphate (R03362, EC 2.7.1.137). Catalysed by phosphatidylinositol 3-kinase: VPS34 (130779462).
* 1-Phosphatidyl-1D-myo-inositol 3-phosphate => 1-Phosphatidyl-D-myo-inositol. 1-Phosphatidyl-1D-myo-inositol 3-phosphate + H2O <=> 1-Phosphatidyl-D-myo-inositol + Orthophosphate (R03363, EC 3.1.3.67). Catalysed by phosphatidylinositol-3,4,5-trisphosphate 3-phosphatase and dual-specificity protein phosphatase PTEN: 130754696, 130777399, 130779817, PTEN1 (130787562).
* Phosphatidylinositol-3,4,5-trisphosphate => 1-Phosphatidyl-D-myo-inositol 4,5-bisphosphate. Phosphatidylinositol-3,4,5-trisphosphate + H2O <=> 1-Phosphatidyl-D-myo-inositol 4,5-bisphosphate + Orthophosphate (R04513, EC 3.1.3.67). Catalysed by phosphatidylinositol-3,4,5-trisphosphate 3-phosphatase and dual-specificity protein phosphatase PTEN: 130754696, 130777399, 130779817, PTEN1.
* 1-Phosphatidyl-1D-myo-inositol 3-phosphate => 1-Phosphatidyl-1D-myo-inositol 3,5-bisphosphate. ATP + 1-Phosphatidyl-1D-myo-inositol 3-phosphate <=> ADP + 1-Phosphatidyl-1D-myo-inositol 3,5-bisphosphate (R05802, EC 2.7.1.150). Catalysed by 1-phosphatidylinositol-3-phosphate 5-kinase: 130750586, 130764987, 130774010, FAB1D (130776475), 130787255, 130787913, 130796001.
* 1-Phosphatidyl-1D-myo-inositol 3,5-bisphosphate => 1-Phosphatidyl-1D-myo-inositol 5-phosphate. 1-Phosphatidyl-1D-myo-inositol 3,5-bisphosphate + H2O <=> 1-Phosphatidyl-1D-myo-inositol 5-phosphate + Orthophosphate (R10928, EC 3.1.3.95). Catalysed by myotubularin-related protein 1/2: MTM2 (130759359), 130763405.
* 1-Phosphatidyl-1D-myo-inositol 4-phosphate => 1-Phosphatidyl-D-myo-inositol. 1-Phosphatidyl-1D-myo-inositol 4-phosphate + H2O <=> 1-Phosphatidyl-D-myo-inositol + Orthophosphate (R11680, EC 3.1.3.-). Catalysed by phosphatidylinositol 4-phosphatase: 130758859.
* myo-Inositol => 1D-myo-Inositol 3-phosphate. ATP + myo-Inositol <=> ADP + 1D-myo-Inositol 3-phosphate (R07279, EC 2.7.1.64). Catalysed by 1D-myo-inositol 3-kinase: MIK (130770887).
* D-myo-Inositol 1,4,5-trisphosphate => 1D-myo-Inositol 1,4-bisphosphate. D-myo-Inositol 1,4,5-trisphosphate + H2O <=> 1D-myo-Inositol 1,4-bisphosphate + Orthophosphate (R03394, EC 3.1.3.56). Catalysed by type I inositol polyphosphate 5-phosphatase IP5P1/2: 130793961.
* 1D-myo-Inositol 1,4-bisphosphate => myo-Inositol 4-phosphate. 1D-myo-Inositol 1,4-bisphosphate + H2O <=> myo-Inositol 4-phosphate + Orthophosphate (R03393, EC 3.1.3.57). Catalysed by 3'(2'), 5'-bisphosphate nucleotidase / inositol polyphosphate 1-phosphatase: 130784739.
* myo-Inositol 4-phosphate => myo-Inositol. myo-Inositol 4-phosphate + H2O <=> myo-Inositol + Orthophosphate (R01186, EC 3.1.3.25). Catalysed by myo-inositol-1(or 4)-monophosphatase: IMPL1; inositol-phosphate phosphatase / L-galactose 1-phosphate phosphatase: 130752343, 130759734; inositol-phosphate phosphatase / L-galactose 1-phosphate phosphatase / histidinol-phosphatase: IMPL2.
* D-myo-Inositol 1,4,5-trisphosphate => 1D-myo-Inositol 1,4,5,6-tetrakisphosphate. ATP + D-myo-Inositol 1,4,5-trisphosphate <=> ADP + 1D-myo-Inositol 1,4,5,6-tetrakisphosphate (R05800, EC 2.7.1.151). Catalysed by inositol-polyphosphate multikinase: IPK2BETA.
* 1D-myo-Inositol 1,4,5,6-tetrakisphosphate => 1D-myo-Inositol 1,3,4,5,6-pentakisphosphate. ATP + 1D-myo-Inositol 1,4,5,6-tetrakisphosphate <=> ADP + 1D-myo-Inositol 1,3,4,5,6-pentakisphosphate (R05801, EC 2.7.1.151). Catalysed by inositol-polyphosphate multikinase: IPK2BETA.
* 1D-myo-Inositol 1,3,4,5-tetrakisphosphate => D-myo-Inositol 1,4,5-trisphosphate. 1D-myo-Inositol 1,3,4,5-tetrakisphosphate + H2O <=> D-myo-Inositol 1,4,5-trisphosphate + Orthophosphate (R03434, EC 3.1.3.62). Catalysed by multiple inositol-polyphosphate phosphatase / 2,3-bisphosphoglycerate 3-phosphatase: 130764326.
* 1D-myo-Inositol 1,3,4-trisphosphate => 1D-myo-Inositol 1,3,4,5-tetrakisphosphate. ATP + 1D-myo-Inositol 1,3,4-trisphosphate <=> ADP + 1D-myo-Inositol 1,3,4,5-tetrakisphosphate (R03428, EC 2.7.1.159). Catalysed by inositol-1,3,4-trisphosphate 5/6-kinase / inositol-tetrakisphosphate 1-kinase: 130755694, 130757836, 130764447, 130765655, 130767048, 130775509, 130776145, 130793239; inositol-1,3,4-trisphosphate 5/6-kinase: ITPK4.
* Phytic acid => 1-Diphosinositol pentakisphosphate. ATP + Phytic acid <=> ADP + 1-Diphosinositol pentakisphosphate (R05799, EC 2.7.4.24). Catalysed by inositol-hexakisphosphate/diphosphoinositol-pentakisphosphate 1-kinase: 130768701, 130776987.
* 5-PP-InsP5 => 1D-myo-Inositol 1,5-bis(diphosphate) 2,3,4,6-tetrakisphosphate. ATP + 5-PP-InsP5 <=> ADP + 1D-myo-Inositol 1,5-bis(diphosphate) 2,3,4,6-tetrakisphosphate (R08964, EC 2.7.4.24). Catalysed by inositol-hexakisphosphate/diphosphoinositol-pentakisphosphate 1-kinase: 130768701, 130776987.
* 1D-myo-Inositol 3,4,5,6-tetrakisphosphate <=> 1D-myo-Inositol 1,3,4,5,6-pentakisphosphate. ATP + 1D-myo-Inositol 3,4,5,6-tetrakisphosphate <=> ADP + 1D-myo-Inositol 1,3,4,5,6-pentakisphosphate (R03479, EC 2.7.1.134). Catalysed by inositol-1,3,4-trisphosphate 5/6-kinase / inositol-tetrakisphosphate 1-kinase: 130755694, 130757836, 130764447, 130765655, 130767048, 130775509, 130776145, 130793239.
* D-Glucose 6-phosphate <=> 1D-myo-Inositol 3-phosphate (R07324, EC 5.5.1.4). Catalysed by myo-inositol-1-phosphate synthase: 130785613.

Modules complete in this genome
* UDP-GlcA biosynthesis, myo-inositol => GlcA => UDP-GlcA (M00994)
